SYNE2
Organism: Homo sapiens
Evidence: text mining, prediction, high-throughput screens or automatic expansion of pathway diagrams; not curated as such by hand
Identifier: Q8WXH0
Protein name: Nesprin-2

Text-mined or predicted regulation:
AR (Androgen receptor) regulates transcription of SYNE2 [HTRIdb, ReMap, DoRothEA confidence D; PMID 20610535]
STAT1 (Signal transducer and activator of transcription 1-alpha/beta) regulates transcription of SYNE2 [PAZAR, DoRothEA confidence D; PMID 17558387]
Transcription factors without a cited paper, each regulates transcription of SYNE2: AHR, ARNT, ASCL1, ATF2, BACH2, BATF, BMAL1, CBX2, CLOCK, CREB1, EBF1, ELF3, ERG, ESR1, FOS, FOXO1, GRHL2, GTF2B, HIF1A, HNF1B, HOXB13, IRF1, IRF4, KLF4, KLF6, KMT2B, LEF1, MAF, MAFB, MEF2B, MNT, MYB, MYC, MYOD1, NCOA2, NFIC, NR3C1, OTX2, PAX5, PAX8, PBX3, PGR, POU2F2, POU4F2, PPARG, RBPJ, RELA, RUNX3, SMAD1, SNAI2, SOX11, TCF3, TERF1, TERF2, TP63, XBP1, ZNF143, ZNF750 [ReMap, DoRothEA confidence D]; BCL11A, CEBPB, FOXA2, GATA6, NANOG, POU5F1, SPIB, TFAP2A [HOCOMOCO, ReMap, DoRothEA confidence C]; BCL6, KMT2A, NCOA3 [ARACNe-GTEx, ReMap, DoRothEA confidence C]; BHLHE22, ONECUT1, STAT3, TBX21 [JASPAR, ReMap, DoRothEA confidence C]; CEBPA [HOCOMOCO, JASPAR, PAZAR, ReMap, DoRothEA confidence B]; CTCF, FOXA1, GATA3, MITF, TP53 [PAZAR, ReMap, DoRothEA confidence B]; E2F4, RUNX1, TAL1 [PAZAR, DoRothEA confidence D]; FOXP1, GATA2, PDX1 [HOCOMOCO, JASPAR, ReMap, DoRothEA confidence C]; TFAP2C [HOCOMOCO, PAZAR, ReMap, DoRothEA confidence B]